A KEGG organism pathway
Organism: Leuconostoc mesenteroides subsp. mesenteroides ATCC 8293 (Prokaryotes > Bacteria > Bacilli > Leuconostoc)
Genes are placed on KEGG's reference pathway by orthology. The organism may not use every step.

Reactions
- L-Alanine <=> D-Alanine (R00401, EC 5.1.1.1). Catalysed by alanine racemase: LEUM_1812, LEUM_1941, LEUM_0422.
- D-Alanine => D-Alanyl-D-alanine. ATP + 2 D-Alanine <=> ADP + Orthophosphate + D-Alanyl-D-alanine (R01150, EC 6.3.2.4). Catalysed by D-alanine-D-alanine ligase: LEUM_0264.
- D-Alanine => O-D-Alanyl-poly(ribitol phosphate). ATP + D-Alanine + Poly(ribitol phosphate) <=> AMP + Diphosphate + O-D-Alanyl-poly(ribitol phosphate) (R02718, EC 6.1.1.13). Catalysed by D-alanine--poly(phosphoribitol) ligase subunit 1: LEUM_1817; D-alanine--poly(phosphoribitol) ligase subunit 2: LEUM_1815.
- D-Glutamine => D-Glutamate. D-Glutamine + H2O <=> D-Glutamate + Ammonia (R01579, EC 3.5.1.2). Catalysed by phosphoribosylformylglycinamidine synthase subunit PurQ / glutaminase: LEUM_0722.
- D-Glutamate => UDP-N-acetylmuramoyl-L-alanyl-D-glutamate. ATP + UDP-N-acetylmuramoyl-L-alanine + D-Glutamate <=> ADP + Orthophosphate + UDP-N-acetylmuramoyl-L-alanyl-D-glutamate (R02783, EC 6.3.2.9). Catalysed by UDP-N-acetylmuramoylalanine--D-glutamate ligase: LEUM_1496.
- L-Glutamate <=> D-Glutamate (R00260, EC 5.1.1.3). Catalysed by glutamate racemase: LEUM_0609.
- meso-2,6-Diaminoheptanedioate => L-Lysine. meso-2,6-Diaminoheptanedioate <=> L-Lysine + CO2 (R00451, EC 4.1.1.20). Catalysed by diaminopimelate decarboxylase: LEUM_0667.

The pathway described above: D-Amino acid metabolism - Leuconostoc mesenteroides subsp. mesenteroides ATCC 8293
KEGG pathway lme00470
Class: Metabolism > Metabolism of other amino acids
